# Chromatin organisation > nucleosome remodeling > SWI/SNF chromatin remodeling complexes > core modules > component SWP73

Organism: Zostera marina
Source: MapMan bin assignment (PLAZA 5.0)

Genes assigned to this bin (1):
- Zosma05g15180

Identifier: 12.4.1.1.3
Parent bin: Chromatin organisation > nucleosome remodeling > SWI/SNF chromatin remodeling complexes > core modules
